Fatty acid elongation in Corynebacterium gottingense
Subsystem of 702969.3 (emmamglass/ProbioticsAndWomensHealth), a genome-scale metabolic model of Corynebacterium gottingense. It holds 15 reactions and 5 genes.
The model file names no subsystems; reactions are grouped by the subsystem or pathway that their identifiers have in BiGG, VMH, KEGG or MetaCyc, so a group may be only a fragment of its pathway.
Identifiers like cii:CIMIT_11080 are KEGG genes, often of other species, which seem to stand in for this genome's matching genes.

reaction | equation | compartment | EC | gene rule | PMID
Acetyl-Coa C-Acyltransferase, Putative / 3-Ketoacyl-Coa Thiolase, Putative | Acetyl-CoA + Butyryl-CoA <-> 3-Oxohexanoyl-CoA + CoA | cytosol | 2.3.1.16, 2.3.1.9 | cii:CIMIT_11080 | -
3-Hydroxyacyl-Coa Dehydrogenase (C6:0) | NADH + H+ + 3-Oxohexanoyl-CoA <-> (S)-Hydroxyhexanoyl-CoA + NAD | cytosol | 1.1.1.211, 1.1.1.35 | cbw:RR42_s3042 | -
Enoyl-Coa Hydratase (C6:0) | (S)-Hydroxyhexanoyl-CoA <-> H2O + (2E)-Hexenoyl-CoA | cytosol | 4.2.1.-, 4.2.1.17, 4.2.1.74 | dex:HWD60_13890 or cii:CIMIT_03710 | -
Palmitoyl-Coa Deacylase | H2O + Palmitoyl-CoA -> CoA + H+ + Palmitate | cytosol | 3.1.2.2, 3.1.2.22 | rst:ATY39_10555 | -
3-Hydroxyacyl-Coa Dehydrogenase (C16:0) | 3-Oxopalmitoyl-CoA + NADH + H+ <-> (S)-3-Hydroxyhexadecanoyl-CoA + NAD | cytosol | 1.1.1.211, 1.1.1.35 | cbw:RR42_s3042 | -
Enoyl-Coa Hydratase (C16:0) | (S)-3-Hydroxyhexadecanoyl-CoA <-> (2E)-Hexadecenoyl-CoA + H2O | cytosol | 4.2.1.17, 4.2.1.74 | dex:HWD60_13890 or cii:CIMIT_03710 | -
3-Hydroxyacyl-Coa Dehydrogenase (C8:0) | 3-Oxooctanoyl-CoA + NADH + H+ <-> (S)-Hydroxyoctanoyl-CoA + NAD | cytosol | 1.1.1.211, 1.1.1.35 | cbw:RR42_s3042 | -
Enoyl-Coa Hydratase (C8:0) | (S)-Hydroxyoctanoyl-CoA <-> (2E)-Octenoyl-CoA + H2O | cytosol | 4.2.1.17, 4.2.1.74 | dex:HWD60_13890 or cii:CIMIT_03710 | -
3-Hydroxyacyl-Coa Dehydrogenase (C10:0) | 3-Oxodecanoyl-CoA + NADH + H+ <-> (S)-Hydroxydecanoyl-CoA + NAD | cytosol | 1.1.1.211, 1.1.1.35 | cbw:RR42_s3042 | -
Enoyl-Coa Hydratase (C10:0) | (S)-Hydroxydecanoyl-CoA <-> (2E)-Decenoyl-CoA + H2O | cytosol | 4.2.1.17, 4.2.1.74 | dex:HWD60_13890 or cii:CIMIT_03710 | -
3-Hydroxyacyl-Coa Dehydrogenase (C12:0) | 3-Oxododecanoyl-CoA + NADH + H+ <-> (S)-3-Hydroxydodecanoyl-CoA + NAD | cytosol | 1.1.1.211, 1.1.1.35 | cbw:RR42_s3042 | -
Enoyl-Coa Hydratase (C12:0) | (S)-3-Hydroxydodecanoyl-CoA <-> (2E)-Dodecenoyl-CoA + H2O | cytosol | 4.2.1.17, 4.2.1.74 | dex:HWD60_13890 or cii:CIMIT_03710 | -
3-Hydroxyacyl-Coa Dehydrogenase (C14:0) | 3-Oxotetradecanoyl-CoA + NADH + H+ <-> (S)-3-Hydroxytetradecanoyl-CoA + NAD | cytosol | 1.1.1.211, 1.1.1.35 | cbw:RR42_s3042 | -
Enoyl-Coa Hydratase (C14:0) | (S)-3-Hydroxytetradecanoyl-CoA <-> (2E)-Tetradecenoyl-CoA + H2O | cytosol | 4.2.1.17, 4.2.1.74 | dex:HWD60_13890 or cii:CIMIT_03710 | -
(3S)-3-Hydroxyacyl-CoA hydro-lyase | (S)-3-Hydroxyacyl-CoA <-> trans-2-Enoyl-CoA + H2O | cytosol | 4.2.1.-, 4.2.1.134, 4.2.1.17 | dex:HWD60_13890 | -

Genes: cii:CIMIT_11080, rst:ATY39_10555, cbw:RR42_s3042, dex:HWD60_13890, cii:CIMIT_03710